Pathway: Lysine degradation - Postia placenta
KEGG pathway ppl00310
Organism: Postia placenta (Eukaryotes > Fungi > Basidiomycetes > Agaricomycetes)
Projected from a reference pathway through KEGG orthologs, so not all of it need apply to this organism.
Only part of this genome's gene assignments is listed here.
Class: Metabolism > Amino acid metabolism

Reactions
- Glutaryl-CoA => Crotonoyl-CoA. Glutaryl-CoA + Electron-transferring flavoprotein <=> Crotonoyl-CoA + Reduced electron-transferring flavoprotein + CO2 (R02488, EC 1.3.8.6). Catalysed by glutaryl-CoA dehydrogenase: POSPLDRAFT_89240, POSPLDRAFT_96011.
- Crotonoyl-CoA => (S)-3-Hydroxybutanoyl-CoA. (S)-3-Hydroxybutanoyl-CoA <=> Crotonoyl-CoA + H2O (R03026, EC 4.2.1.17). Catalysed by enoyl-CoA hydratase: POSPLDRAFT_88581.
- Protein lysine => Protein N6-methyl-L-lysine. Protein lysine + S-Adenosyl-L-methionine <=> Protein N6-methyl-L-lysine + S-Adenosyl-L-homocysteine (R03875, EC 2.1.1.360). Catalysed by [histone H3]-lysine79 N-trimethyltransferase: POSPLDRAFT_96954.
- Protein N6-methyl-L-lysine => Protein N6,N6-dimethyl-L-lysine. S-Adenosyl-L-methionine + Protein N6-methyl-L-lysine <=> S-Adenosyl-L-homocysteine + Protein N6,N6-dimethyl-L-lysine (R04866, EC 2.1.1.360, 2.1.1.362). Catalysed by [histone H3]-lysine79 N-trimethyltransferase: POSPLDRAFT_96954; [histone H4]-N-methyl-L-lysine20 N-methyltransferase: POSPLDRAFT_94935.
- Protein N6,N6-dimethyl-L-lysine => Protein N6,N6,N6-trimethyl-L-lysine. S-Adenosyl-L-methionine + Protein N6,N6-dimethyl-L-lysine <=> S-Adenosyl-L-homocysteine + Protein N6,N6,N6-trimethyl-L-lysine (R04867, EC 2.1.1.360). Catalysed by [histone H3]-lysine79 N-trimethyltransferase: POSPLDRAFT_96954.
- 4-Trimethylammoniobutanal => 4-Trimethylammoniobutanoate. 4-Trimethylammoniobutanal + NAD+ + H2O <=> 4-Trimethylammoniobutanoate + NADH + H+ (R03283, EC 1.2.1.3). Catalysed by aldehyde dehydrogenase (NAD+): POSPLDRAFT_22241.
